Tyrosine metabolism - Chelonus insularis
KEGG pathway cins00350
Organism: Chelonus insularis (Eukaryotes > Animals > Insects > Hymenoptera)
Projected from a reference pathway through KEGG orthologs, so not all of it need apply to this organism.
Class: Metabolism > Amino acid metabolism

## Tyrosine degradation, tyrosine => homogentisate (module M00044, complete in this genome)
1. L-Tyrosine <=> 3-(4-Hydroxyphenyl)pyruvate. L-Tyrosine + 2-Oxoglutarate <=> 3-(4-Hydroxyphenyl)pyruvate + L-Glutamate (R00734, EC 2.6.1.1, 2.6.1.5). Catalysed by tyrosine aminotransferase: Tat (118070907); aspartate aminotransferase, cytoplasmic: Got1 (118069315); aspartate aminotransferase, mitochondrial: Got2 (118073532).
2. 3-(4-Hydroxyphenyl)pyruvate => Homogentisate. 3-(4-Hydroxyphenyl)pyruvate + Oxygen <=> Homogentisate + CO2 (R02521, EC 1.13.11.27). Catalysed by 4-hydroxyphenylpyruvate dioxygenase: Hpd (118074992).
3. Homogentisate => 4-Maleylacetoacetate. Homogentisate + Oxygen <=> 4-Maleylacetoacetate (R02519, EC 1.13.11.5). Catalysed by homogentisate 1,2-dioxygenase: hgo (118074785).
4. 4-Maleylacetoacetate <=> 4-Fumarylacetoacetate (R03181, EC 5.2.1.2). Catalysed by maleylacetoacetate isomerase: 118068024.
5. 4-Fumarylacetoacetate => Acetoacetate + Fumarate. Acetoacetate + Fumarate <=> 4-Fumarylacetoacetate + H2O (R01364, EC 3.7.1.2). Catalysed by fumarylacetoacetase: Faa (118068582).

## Catecholamine biosynthesis, tyrosine => dopamine => noradrenaline => adrenaline (module M00042, partly present)
1. L-Tyrosine => 3,4-Dihydroxy-L-phenylalanine. Tetrahydrobiopterin + L-Tyrosine + Oxygen <=> 3,4-Dihydroxy-L-phenylalanine + Dihydrobiopterin + H2O (R01815, EC 1.14.16.2). Catalysed by tyrosine 3-monooxygenase: ple (118066671).
2. 3,4-Dihydroxy-L-phenylalanine => Dopamine. 3,4-Dihydroxy-L-phenylalanine <=> Dopamine + CO2 (R02080, EC 4.1.1.28). Catalysed by aromatic-L-amino-acid/L-tryptophan decarboxylase: 118064057, Ddc (118067252).
3. Dopamine => L-Noradrenaline. Dopamine + 2 Ascorbate + Oxygen <=> L-Noradrenaline + 2 Monodehydroascorbate + H2O (R02535, EC 1.14.17.1). Catalysed by dopamine beta-monooxygenase: Tbh (118068481).
4. L-Noradrenaline => L-Adrenaline. Reaction R02533. No gene is listed for this step.

## Further reactions
* 3,4-Dihydroxyphenylacetaldehyde => 3,4-Dihydroxyphenylacetate. 3,4-Dihydroxyphenylacetaldehyde + NAD+ + H2O <=> 3,4-Dihydroxyphenylacetate + NADH + H+ (R03300, EC 1.2.1.5). Catalysed by aldehyde dehydrogenase (NAD(P)+): Aldh-III (118064645).
* 3,4-Dihydroxyphenylacetaldehyde => 3,4-Dihydroxyphenylacetate. 3,4-Dihydroxyphenylacetaldehyde + NADP+ + H2O <=> 3,4-Dihydroxyphenylacetate + NADPH + H+ (R03302, EC 1.2.1.5). Catalysed by aldehyde dehydrogenase (NAD(P)+): Aldh-III.
* L-Tyrosine => Tyramine. L-Tyrosine <=> Tyramine + CO2 (R00736, EC 4.1.1.28). Catalysed by aromatic-L-amino-acid/L-tryptophan decarboxylase: 118064057, Ddc.
* 4-Hydroxyphenylacetaldehyde <=> 4-Hydroxyphenylacetate. 4-Hydroxyphenylacetaldehyde + NAD+ + H2O <=> 4-Hydroxyphenylacetate + NADH + H+ (R02695, EC 1.2.1.5). Catalysed by aldehyde dehydrogenase (NAD(P)+): Aldh-III.
* 4-Hydroxyphenylacetaldehyde <=> 4-Hydroxyphenylacetate. 4-Hydroxyphenylacetaldehyde + NADP+ + H2O <=> 4-Hydroxyphenylacetate + NADPH + H+ (R02697, EC 1.2.1.5). Catalysed by aldehyde dehydrogenase (NAD(P)+): Aldh-III.
* 3-Methoxy-4-hydroxyphenylacetaldehyde => Homovanillate. 3-Methoxy-4-hydroxyphenylacetaldehyde + NAD+ + H2O <=> Homovanillate + NADH + H+ (R04888, EC 1.2.1.5). Catalysed by aldehyde dehydrogenase (NAD(P)+): Aldh-III.
* 3-Methoxy-4-hydroxyphenylacetaldehyde => Homovanillate. 3-Methoxy-4-hydroxyphenylacetaldehyde + NADP+ + H2O <=> Homovanillate + NADPH + H+ (R04889, EC 1.2.1.5). Catalysed by aldehyde dehydrogenase (NAD(P)+): Aldh-III.
* 3,4-Dihydroxymandelaldehyde <=> 3,4-Dihydroxymandelate. 3,4-Dihydroxymandelaldehyde + NAD+ + H2O <=> 3,4-Dihydroxymandelate + NADH + H+ (R04882, EC 1.2.1.5). Catalysed by aldehyde dehydrogenase (NAD(P)+): Aldh-III.
* 3,4-Dihydroxymandelaldehyde <=> 3,4-Dihydroxymandelate. 3,4-Dihydroxymandelaldehyde + NADP+ + H2O <=> 3,4-Dihydroxymandelate + NADPH + H+ (R04883, EC 1.2.1.5). Catalysed by aldehyde dehydrogenase (NAD(P)+): Aldh-III.
* 3-Methoxy-4-hydroxyphenylglycolaldehyde => 3-Methoxy-4-hydroxymandelate. 3-Methoxy-4-hydroxyphenylglycolaldehyde + NAD+ + H2O <=> 3-Methoxy-4-hydroxymandelate + NADH + H+ (R04891, EC 1.2.1.5). Catalysed by aldehyde dehydrogenase (NAD(P)+): Aldh-III.
* 3-Methoxy-4-hydroxyphenylglycolaldehyde => 3-Methoxy-4-hydroxymandelate. 3-Methoxy-4-hydroxyphenylglycolaldehyde + NADP+ + H2O <=> 3-Methoxy-4-hydroxymandelate + NADPH + H+ (R04892, EC 1.2.1.5). Catalysed by aldehyde dehydrogenase (NAD(P)+): Aldh-III.
* 3,4-Dihydroxyphenylethyleneglycol <=> 3,4-Dihydroxymandelaldehyde. 3,4-Dihydroxyphenylethyleneglycol + NAD+ <=> 3,4-Dihydroxymandelaldehyde + NADH + H+ (R04880, EC 1.1.1.1). Catalysed by S-(hydroxymethyl)glutathione dehydrogenase / alcohol dehydrogenase: Fdh (118066499).

## Other genes on the map
* 118073596: aromatic-L-amino-acid decarboxylase-like [K22329; EC 4.1.1.25]
* 118073597: tyrosine decarboxylase-like [K22329; EC 4.1.1.25]

## Modules complete in this genome
* Tyrosine degradation, tyrosine => homogentisate (M00044)
